# Naphthalene degradation - Frischella perrara
KEGG pathway fpp00626
Organism: Frischella perrara (Prokaryotes > Bacteria > other Gammaproteobacteria > Frischella)
Genes are placed on KEGG's reference pathway by orthology. The organism may not use every step.
Class: Metabolism > Xenobiotics biodegradation and metabolism

Reactions:
1-Hydroxymethylnaphthalene => 1-Naphthaldehyde. 1-Hydroxymethylnaphthalene + NAD+ <=> 1-Naphthaldehyde + NADH + H+ (R06917, EC 1.1.1.1). Catalysed by acetaldehyde dehydrogenase / alcohol dehydrogenase: FPB0191_02048.
(2-Naphthyl)methanol => 2-Naphthaldehyde. (2-Naphthyl)methanol + NAD+ <=> 2-Naphthaldehyde + NADH + H+ (R06927, EC 1.1.1.1). Catalysed by acetaldehyde dehydrogenase / alcohol dehydrogenase: FPB0191_02048.
